EMBL GEMs Tropicimonas sediminicola DSM 29339: Nucleotide Salvage Pathway
Organism: Tropicimonas sediminicola DSM 29339
102 reactions and 57 genes.
The model file names no subsystems; reactions are grouped by the subsystem or pathway that their identifiers have in BiGG, VMH, KEGG or MetaCyc, so a group may be only a fragment of its pathway.

1. 2',3'-cyclic-nucleotide phosphodiesterase (UMP) (periplasm), EC 3.1.4.16
   2',3'-Cyclic UMP + H2O -> 3'-UMP + H+  (periplasm)
   Genes: WP_089231533.1

2. 3'-nucleotidase (UMP) (periplasm), EC 3.1.3.6
   3'-UMP + H2O -> Phosphate + Uridine  (periplasm)
   Genes: WP_089231533.1

3. 2',3'-cyclic-nucleotide phosphodiesterase (CMP) (periplasm), EC 3.1.4.16
   2',3'-Cyclic CMP + H2O -> 3'-cmp + H+  (periplasm)
   Genes: WP_089231533.1

4. 3'-nucleotidase (CMP) (periplasm), EC 3.1.3.6
   3'-cmp + H2O -> Cytidine + Phosphate  (periplasm)
   Genes: WP_089231533.1

5. 2',3'-cyclic-nucleotide phosphodiesterase (AMP) (periplasm), EC 3.1.4.16
   2',3'-Cyclic AMP + H2O -> 3'-AMP + H+  (periplasm)
   Genes: WP_089231533.1

6. 3'-nucleotidase (AMP) (periplasm), EC 3.1.3.6
   3'-AMP + H2O -> Adenosine + Phosphate  (periplasm)
   Genes: WP_089231533.1

7. 2',3'-cyclic-nucleotide phosphodiesterase (GMP) (periplasm), EC 3.1.4.16
   2',3'-Cyclic GMP + H2O -> 3'-GMP + H+  (periplasm)
   Genes: WP_089231533.1

8. 3'-nucleotidase (GMP) (periplasm), EC 3.1.3.6
   3'-GMP + H2O -> Guanosine + Phosphate  (periplasm)
   Genes: WP_089231533.1

9. Adenylate kinase, EC 2.7.4.3
   AMP + ATP <-> 2 ADP  (cytosol)
   Genes: WP_089232471.1

10. Adentylate kinase (GTP), EC 2.7.4.4
   AMP + GTP <-> ADP + GDP  (cytosol)
   Genes: WP_089232471.1

11. Adenylate cyclase, EC 4.6.1.1
   ATP -> CAMP + Diphosphate  (cytosol)
   Genes: WP_089235082.1

12. 3',5'-cyclic-nucleotide phosphodiesterase, EC 3.1.4.53
   CAMP + H2O -> AMP + H+  (cytosol)
   Genes: WP_089231376.1

13. AMP nucleosidase, EC 3.2.2.4
   AMP + H2O -> Adenine + Alpha-D-Ribose 5-phosphate  (cytosol)
   Genes: WP_089233670.1

14. Adenine deaminase, EC 3.5.4.2
   Adenine + H+ + H2O -> Hypoxanthine + Ammonium  (cytosol)
   Genes: WP_089231477.1 or WP_089233671.1 or WP_089234891.1

15. Hypoxanthine dehydrogenase, EC 1.17.1.4
   H2O + Hypoxanthine + Nicotinamide adenine dinucleotide -> H+ + Nicotinamide adenine dinucleotide - reduced + Xanthine  (cytosol)
   Genes: WP_089230556.1 or WP_089230557.1 or (WP_089235159.1 and WP_089235160.1)

16. Purine-nucleoside phosphorylase (Xanthosine), EC 2.4.2.1
   Phosphate + Xanthosine <-> Alpha-D-Ribose 1-phosphate + Xanthine  (cytosol)
   Genes: WP_089235260.1

17. Purine-nucleoside phosphorylase (Adenosine), EC 2.4.2.1
   Adenosine + Phosphate <-> Adenine + Alpha-D-Ribose 1-phosphate  (cytosol)
   Genes: WP_089235260.1

18. Adenine phosphoribosyltransferase, EC 2.4.2.8
   Adenine + 5-Phospho-alpha-D-ribose 1-diphosphate -> AMP + Diphosphate  (cytosol)
   Genes: WP_089234347.1 or WP_089234893.1

19. Purine-nucleoside phosphorylase (Deoxyadenosine), EC 2.4.2.1
   Deoxyadenosine + Phosphate <-> 2-Deoxy-D-ribose 1-phosphate + Adenine  (cytosol)
   Genes: WP_089235260.1

20. Deoxyuridine phosphorylase, EC 2.4.2.4
   Deoxyuridine + Phosphate <-> 2-Deoxy-D-ribose 1-phosphate + Uracil  (cytosol)
   Genes: WP_089235433.1

21. Purine-nucleoside phosphorylase (Deoxyguanosine), EC 2.4.2.4
   Deoxyguanosine + Phosphate <-> 2-Deoxy-D-ribose 1-phosphate + Guanine  (cytosol)
   Genes: WP_089235260.1

22. Purine-nucleoside phosphorylase (Deoxyinosine), EC 2.4.2.4
   Deoxyinosine + Phosphate <-> 2-Deoxy-D-ribose 1-phosphate + Hypoxanthine  (cytosol)
   Genes: WP_089235260.1

23. Thymidine phosphorylase, EC 2.4.2.4
   Phosphate + Thymidine <-> 2-Deoxy-D-ribose 1-phosphate + Thymine  (cytosol)
   Genes: WP_089235433.1

24. Hypoxanthine phosphoribosyltransferase (Hypoxanthine), EC 2.4.2.8
   Hypoxanthine + 5-Phospho-alpha-D-ribose 1-diphosphate -> IMP + Diphosphate  (cytosol)
   Genes: WP_089231713.1 or WP_089232882.1

25. Purine-nucleoside phosphorylase (Inosine), EC 2.4.2.15
   Inosine + Phosphate <-> Hypoxanthine + Alpha-D-Ribose 1-phosphate  (cytosol)
   Genes: WP_089235260.1

26. Purine-nucleoside phosphorylase (Guanosine), EC 2.4.2.15
   Guanosine + Phosphate <-> Guanine + Alpha-D-Ribose 1-phosphate  (cytosol)
   Genes: WP_089235260.1

27. Guanine deaminase, EC 3.5.4.3
   Guanine + H+ + H2O -> Ammonium + Xanthine  (cytosol)
   Genes: WP_089233267.1 or WP_089234450.1

28. Xanthine dehydrogenase, EC 1.17.1.4
   H2O + Nicotinamide adenine dinucleotide + Xanthine -> H+ + Nicotinamide adenine dinucleotide - reduced + Urate  (cytosol)
   Genes: WP_089230556.1 or WP_089230557.1 or (WP_089235159.1 and WP_089235160.1)

29. Xanthine phosphoribosyltransferase, EC 2.4.2.8
   5-Phospho-alpha-D-ribose 1-diphosphate + Xanthine -> Diphosphate + Xanthosine 5'-phosphate  (cytosol)
   Genes: WP_089232882.1

30. 5'-nucleotidase (XMP), EC 3.1.3.5
   H2O + Xanthosine 5'-phosphate -> Phosphate + Xanthosine  (cytosol)
   Genes: WP_089231533.1

31. Xanthosine hydrolase, EC 3.2.2.1
   H2O + Xanthosine -> D-Ribose + Xanthine  (cytosol)
   Genes: WP_089231955.1 or WP_089234762.1

32. Guanine phosphoribosyltransferase, EC 2.4.2.8
   Guanine + 5-Phospho-alpha-D-ribose 1-diphosphate -> GMP + Diphosphate  (cytosol)
   Genes: WP_089231713.1 or WP_089232882.1

33. Guanylate kinase (GMP:ATP), EC 2.7.4.8
   ATP + GMP <-> ADP + GDP  (cytosol)
   Genes: WP_089234001.1

34. 5'-nucleotidase (GMP), EC 3.1.3.5
   GMP + H2O -> Guanosine + Phosphate  (cytosol)
   Genes: WP_089231533.1

35. Pyrimidine oxygenase
   H+ + Nicotinamide adenine dinucleotide - reduced + O2 + Uracil -> Nicotinamide adenine dinucleotide + Ureidoacrylate peracid  (cytosol)

36. Peroxyureidoacrylate hydrolase, EC 3.5.1.110
   H2O + Ureidoacrylate peracid -> Carbamate + H+ + Peroxyaminoacrylate  (cytosol)
   Genes: WP_089235094.1

37. Carbamate deaminase, EC 4.2.1.104
   Carbamate + 2 H+ -> CO2 + Ammonium  (cytosol)
   Genes: none (spontaneous)

38. Peroxyaminoacrylate reductase
   Nicotinamide adenine dinucleotide - reduced + Peroxyaminoacrylate -> 3-Aminoacrylate + H2O + Nicotinamide adenine dinucleotide  (cytosol)
   Genes: WP_089235095.1

39. 3-aminoacrylate hydrolase, EC 3.5.1.-
   3-Aminoacrylate + H+ + H2O -> Malonate semialdehyde + Ammonium  (cytosol)
   Genes: WP_089235096.1

40. Uracil phosphoribosyltransferase, EC 2.4.2.9
   5-Phospho-alpha-D-ribose 1-diphosphate + Uracil -> Diphosphate + UMP  (cytosol)
   Genes: WP_089235430.1

41. 5'-nucleotidase (UMP), EC 3.1.3.5
   H2O + UMP -> Phosphate + Uridine  (cytosol)
   Genes: WP_089230886.1 or WP_089231533.1

42. Uridine kinase  ATPUridine, EC 2.7.1.48
   ATP + Uridine -> ADP + H+ + UMP  (cytosol)
   Genes: WP_089230565.1

43. UMP kinase, EC 2.7.4.4
   ATP + UMP <-> ADP + UDP  (cytosol)
   Genes: WP_089230904.1 or WP_089232949.1

44. Uridine kinase (GTP:Uridine), EC 2.7.1.48
   GTP + Uridine -> GDP + H+ + UMP  (cytosol)
   Genes: WP_089230565.1

45. ATP amine hydrolysis (spontaneous), EC 3.5.4.18
   ATP + H+ + H2O -> ITP + Ammonium  (cytosol)
   Genes: none (spontaneous)

46. Adentylate kinase (ITP)
   AMP + ITP <-> ADP + IDP  (cytosol)
   Genes: WP_089232471.1

47. Nucleoside-triphosphatase (ITP), EC 3.6.1.5
   H2O + ITP -> H+ + IDP + Phosphate  (cytosol)
   Genes: WP_089230720.1

48. Nucleoside triphosphate pyrophosphorylase (itp), EC 3.6.1.8
   H2O + ITP -> H+ + IMP + Diphosphate  (cytosol)
   Genes: WP_089234666.1

49. Cytosine deaminase, EC 3.5.4.1
   Cytosine + H+ + H2O -> Ammonium + Uracil  (cytosol)
   Genes: WP_089230994.1 or WP_089234729.1

50. Cytidylate kinase (CMP), EC 2.7.4.25
   ATP + CMP <-> ADP + CDP  (cytosol)
   Genes: WP_089230904.1

51. Nucleoside-diphosphate kinase (ATP:CDP), EC 2.7.4.6
   ATP + CDP <-> ADP + CTP  (cytosol)
   Genes: WP_089231892.1 or WP_089232471.1

52. Nucleoside-triphosphatase (CTP), EC 3.6.1.5
   CTP + H2O -> CDP + H+ + Phosphate  (cytosol)
   Genes: WP_089230720.1

53. Ribonucleoside-diphosphate reductase (CDP), EC 1.17.4.1
   CDP + Reduced thioredoxin -> DCDP + H2O + Oxidized thioredoxin  (cytosol)
   Genes: WP_089230515.1 or WP_089230631.1 or WP_089232909.1 or WP_089234604.1

54. Cytidylate kinase (dCMP), EC 2.7.4.25
   ATP + DCMP <-> ADP + DCDP  (cytosol)
   Genes: WP_089230904.1

55. Nucleoside-diphosphate kinase (ATP:dCDP), EC 2.7.4.6
   ATP + DCDP <-> ADP + DCTP  (cytosol)
   Genes: WP_089231892.1 or WP_089232471.1

56. Nucleoside triphosphate pyrophosphorylase (dctp), EC 3.6.1.65
   DCTP + H2O -> DCMP + H+ + Diphosphate  (cytosol)
   Genes: WP_089231917.1 or WP_089234702.1

57. 5'-nucleotidase (dCMP), EC 3.1.3.89
   DCMP + H2O -> Deoxycytidine + Phosphate  (cytosol)
   Genes: WP_089231533.1

58. Deoxycytidine deaminase, EC 3.5.4.5
   Deoxycytidine + H+ + H2O -> Deoxyuridine + Ammonium  (cytosol)
   Genes: WP_089235434.1

59. Deoxyuridine kinase (ATP:Deoxyuridine), EC 2.7.1.21
   ATP + Deoxyuridine -> ADP + DUMP + H+  (cytosol)
   Genes: WP_089235261.1

60. 5'-nucleotidase (dUMP), EC 3.1.3.89
   DUMP + H2O -> Deoxyuridine + Phosphate  (cytosol)
   Genes: WP_089230886.1 or WP_089231533.1

61. Uridylate kinase (dUMP), EC 2.7.4.9
   ATP + DUMP <-> ADP + DUDP  (cytosol)
   Genes: WP_089232949.1

62. Nucleoside-diphosphate kinase (ATP:dUDP), EC 2.7.4.6
   ATP + DUDP <-> ADP + DUTP  (cytosol)
   Genes: WP_089231892.1 or WP_089232471.1

63. DUTP diphosphatase, EC 3.6.1.23
   DUTP + H2O -> DUMP + H+ + Diphosphate  (cytosol)
   Genes: WP_089234386.1

64. Nucleoside triphosphate pyrophosphorylase (ctp), EC 3.6.1.8
   CTP + H2O -> CMP + H+ + Diphosphate  (cytosol)
   Genes: WP_089231917.1 or WP_089234702.1

65. Diguanylate cyclase
   2 GTP -> 2 Diphosphate + Cyclic diguanosine monophosphate  (cytosol)
   Genes: WP_089231376.1 or WP_089231695.1 or WP_089232095.1 or WP_089232583.1 or WP_089233135.1 or WP_089233568.1

66. GTP diphosphohydrolase, EC 3.6.1.5
   GTP + 2 H2O -> GMP + 2 H+ + 2 Phosphate  (cytosol)
   Genes: WP_089234275.1

67. GTP amine hydrolysis (spontaneous)
   GTP + H+ + H2O -> Ammonium + XTP  (cytosol)
   Genes: none (spontaneous)

68. Nucleoside triphosphate pyrophosphorylase (xtp), EC 3.6.1.66
   H2O + XTP -> H+ + Diphosphate + Xanthosine 5'-phosphate  (cytosol)
   Genes: WP_089234666.1

69. Linear diguanylate phosphodiesterase
   H2O + 5-Phosphoguanylyl(3->5)guanosine -> 2 GMP + H+  (cytosol)

70. Nucleoside-diphosphate kinase (ATP:GDP), EC 2.7.4.6
   ATP + GDP <-> ADP + GTP  (cytosol)
   Genes: WP_089231892.1 or WP_089232471.1

71. Nucleoside-diphosphate kinase (ATP:UDP), EC 2.7.4.6
   ATP + UDP <-> ADP + UTP  (cytosol)
   Genes: WP_089231892.1 or WP_089232471.1

72. Nucleoside triphosphate pyrophosphorylase (utp), EC 3.6.1.8
   H2O + UTP -> H+ + Diphosphate + UMP  (cytosol)
   Genes: WP_089231917.1

73. Nicotinate-nucleotide adenylyltransferase, EC 2.7.7.18
   ATP + H+ + Nicotinate D-ribonucleotide <-> Deamino-NAD+ + Diphosphate  (cytosol)
   Genes: WP_089233171.1

74. 5'-nucleotidase (CMP), EC 3.1.3.91
   CMP + H2O -> Cytidine + Phosphate  (cytosol)
   Genes: WP_089231533.1

75. Cytidine deaminase, EC 3.5.4.5
   Cytidine + H+ + H2O -> Ammonium + Uridine  (cytosol)
   Genes: WP_089235434.1

76. ATP:cytidine 5'-phosphotransferase, EC 2.7.1.48
   ATP + Cytidine -> ADP + CMP + H+  (cytosol)
   Genes: WP_089230565.1

77. Cytidine kinase (GTP), EC 2.7.1.48
   Cytidine + GTP -> CMP + GDP + H+  (cytosol)
   Genes: WP_089230565.1

78. 5'-nucleotidase (AMP), EC 3.1.3.5
   AMP + H2O -> Adenosine + Phosphate  (cytosol)
   Genes: WP_089231533.1

79. Adenosine deaminase, EC 3.5.4.4
   Adenosine + H+ + H2O -> Inosine + Ammonium  (cytosol)
   Genes: WP_089235431.1

80. Inosine hydrolase, EC 3.2.2.8
   H2O + Inosine -> Hypoxanthine + D-Ribose  (cytosol)
   Genes: WP_089231955.1 or WP_089234762.1

81. Adenosine kinase, EC 2.7.1.74
   Adenosine + ATP -> ADP + AMP + H+  (cytosol)
   Genes: WP_089232471.1 or WP_089233344.1

82. Nucleoside-triphosphatase (GTP), EC 3.6.5.6
   GTP + H2O -> GDP + H+ + Phosphate  (cytosol)
   Genes: WP_089230720.1

83. Nucleoside triphosphate pyrophosphorylase (gtp), EC 3.6.1.8
   GTP + H2O -> GMP + H+ + Diphosphate  (cytosol)
   Genes: WP_089231917.1

84. Nucleoside triphosphate pyrophosphorylase (atp), EC 3.6.1.8
   ATP + H2O -> AMP + H+ + Diphosphate  (cytosol)
   Genes: WP_089231917.1

85. Ribonucleoside-diphosphate reductase (ADP), EC 1.17.4.1
   ADP + Reduced thioredoxin -> DADP + H2O + Oxidized thioredoxin  (cytosol)
   Genes: WP_089230515.1 or WP_089230631.1 or WP_089232909.1 or WP_089234604.1

86. Deoxyadenylate kinase, EC 2.7.4.3
   ATP + DAMP <-> ADP + DADP  (cytosol)
   Genes: WP_089232471.1 or WP_089234683.1

87. Nucleoside-diphosphate kinase (ATP:dADP), EC 2.7.4.6
   ATP + DADP <-> ADP + DATP  (cytosol)
   Genes: WP_089231892.1 or WP_089232471.1

88. Nucleoside triphosphate pyrophosphorylase (datp), EC 3.6.1.19
   DATP + H2O -> DAMP + H+ + Diphosphate  (cytosol)
   Genes: WP_089231917.1

89. 5'-nucleotidase (dAMP), EC 3.1.3.89
   DAMP + H2O -> Deoxyadenosine + Phosphate  (cytosol)
   Genes: WP_089231533.1

90. Deoxyadenosine deaminase, EC 3.5.4.4
   Deoxyadenosine + H+ + H2O -> Deoxyinosine + Ammonium  (cytosol)
   Genes: WP_089235431.1

91. Ribonucleoside-diphosphate reductase (GDP), EC 1.17.4.1
   GDP + Reduced thioredoxin -> DGDP + H2O + Oxidized thioredoxin  (cytosol)
   Genes: WP_089230515.1 or WP_089230631.1 or WP_089232909.1 or WP_089234604.1

92. Deoxyguanylate kinase (dGMP:ATP), EC 2.7.4.8
   ATP + DGMP <-> ADP + DGDP  (cytosol)
   Genes: WP_089234001.1

93. Nucleoside-diphosphate kinase (ATP:dGDP), EC 2.7.4.6
   ATP + DGDP <-> ADP + DGTP  (cytosol)
   Genes: WP_089231892.1 or WP_089232471.1

94. Nucleoside triphosphate pyrophosphorylase (dgtp), EC 3.6.1.19
   DGTP + H2O -> DGMP + H+ + Diphosphate  (cytosol)
   Genes: WP_089231917.1

95. 5'-nucleotidase (dGMP), EC 3.1.3.89
   DGMP + H2O -> Deoxyguanosine + Phosphate  (cytosol)
   Genes: WP_089231533.1

96. Nucleoside triphosphate tripolyhydrolase, EC 3.1.5.1
   DGTP + H2O -> Deoxyguanosine + Inorganic triphosphate  (cytosol)
   Genes: WP_089232741.1

97. Ribonucleoside-diphosphate reductase (UDP), EC 1.17.4.1
   Reduced thioredoxin + UDP -> DUDP + H2O + Oxidized thioredoxin  (cytosol)
   Genes: WP_089230515.1 or WP_089230631.1 or WP_089232909.1 or WP_089234604.1

98. DTMP kinase, EC 2.7.4.9
   ATP + DTMP <-> ADP + DTDP  (cytosol)
   Genes: WP_089234232.1

99. Nucleoside-diphosphate kinase (ATP:dTDP), EC 2.7.4.6
   ATP + DTDP <-> ADP + DTTP  (cytosol)
   Genes: WP_089231892.1 or WP_089232471.1

100. Nucleoside triphosphate pyrophosphorylase (dttp), EC 3.6.1.19
   DTTP + H2O -> DTMP + H+ + Diphosphate  (cytosol)
   Genes: WP_089231917.1

101. 5'-nucleotidase (dTMP), EC 3.1.3.89
   DTMP + H2O -> Phosphate + Thymidine  (cytosol)
   Genes: WP_089230886.1 or WP_089231533.1

102. Thymidine kinase (ATP:thymidine), EC 2.7.1.21
   ATP + Thymidine -> ADP + DTMP + H+  (cytosol)
   Genes: WP_089235261.1

Genes: WP_089231533.1, WP_089235096.1, WP_089235431.1, WP_089231477.1, WP_089233671.1, WP_089234891.1, WP_089232471.1, WP_089235082.1, WP_089233344.1, WP_089234347.1, WP_089234893.1, WP_089233670.1, WP_089230994.1, WP_089234729.1, WP_089235434.1, WP_089230565.1, WP_089230904.1, WP_089234683.1, WP_089234001.1, WP_089231376.1, WP_089231695.1, WP_089232095.1, WP_089232583.1, WP_089233135.1, WP_089233568.1, WP_089234232.1, WP_089235261.1, WP_089235433.1, WP_089234386.1, WP_089234275.1, WP_089233267.1, WP_089234450.1, WP_089231713.1, WP_089232882.1, WP_089230556.1, WP_089230557.1, WP_089235159.1, WP_089235160.1, WP_089231955.1, WP_089234762.1, WP_089231892.1, WP_089233171.1, WP_089230886.1, WP_089230720.1, WP_089231917.1, WP_089234666.1, WP_089234702.1, WP_089232741.1, WP_089235095.1, WP_089235260.1, WP_089230515.1, WP_089230631.1, WP_089232909.1, WP_089234604.1, WP_089232949.1, WP_089235430.1, WP_089235094.1